Thymidylate biosynthesis in Polynucleobacter asymbioticus QLW-P1DMWA-1

Genome GCF_000016345.1 (Betaproteobacteria); 5 of 7 orthologous groups present.

- NrdD, Anaerobic ribonucleoside-triphosphate reductase (COG1328; EC 1.1.98.6): PNUC_RS01090 (WP_256205744.1, 968 aa)
- Dcd, dCTP deaminase (COG0717; EC 3.5.4.13): PNUC_RS03385 (WP_011902492.1, 188 aa)
- Dut, dUTP pyrophosphatase (dUTPase) (COG0756; EC 3.6.1.23): PNUC_RS09060 (WP_011903579.1, 149 aa)
- ThyA, Thymidylate synthase (COG0207; EC 2.1.1.45): PNUC_RS02000 (WP_011902226.1, 264 aa)
- Tmk, Thymidylate kinase (COG0125; EC 2.7.4.9): PNUC_RS05045 (WP_011902807.1, 214 aa)
Not found in this genome: Dut2 (COG4508), ThyX (COG1351)
